A KEGG organism pathway
Organism: Mycoavidus cysteinexigens (Prokaryotes > Bacteria > Betaproteobacteria > Mycoavidus)
The steps and any description are KEGG's general ones. This genome's genes are matched to them by orthology.

Reaction sequence 1
Step 1: L-Aspartate => 4-Phospho-L-aspartate. ATP + L-Aspartate <=> ADP + 4-Phospho-L-aspartate (R00480, EC 2.7.2.4). Catalysed by aspartate kinase: MCB1EB_1070.
Step 2: 4-Phospho-L-aspartate => L-Aspartate 4-semialdehyde. L-Aspartate 4-semialdehyde + Orthophosphate + NADP+ <=> 4-Phospho-L-aspartate + NADPH + H+ (R02291, EC 1.2.1.11). Catalysed by aspartate-semialdehyde dehydrogenase: MCB1EB_1863.
Step 3: L-Aspartate 4-semialdehyde => (2S,4S)-4-Hydroxy-2,3,4,5-tetrahydrodipicolinate. L-Aspartate 4-semialdehyde + Pyruvate <=> (2S,4S)-4-Hydroxy-2,3,4,5-tetrahydrodipicolinate + H2O (R10147, EC 4.3.3.7). Catalysed by 4-hydroxy-tetrahydrodipicolinate synthase: MCB1EB_1201.
Step 4: (2S,4S)-4-Hydroxy-2,3,4,5-tetrahydrodipicolinate => 2,3,4,5-Tetrahydrodipicolinate. 2,3,4,5-Tetrahydrodipicolinate + NAD+ + H2O <=> (2S,4S)-4-Hydroxy-2,3,4,5-tetrahydrodipicolinate + NADH + H+ (R04198, EC 1.17.1.8). Catalysed by 4-hydroxy-tetrahydrodipicolinate reductase: MCB1EB_2004. Alternatively: 2,3,4,5-Tetrahydrodipicolinate + NADP+ + H2O <=> (2S,4S)-4-Hydroxy-2,3,4,5-tetrahydrodipicolinate + NADPH + H+ (R04199, EC 1.17.1.8). Catalysed by 4-hydroxy-tetrahydrodipicolinate reductase: MCB1EB_2004.
Step 5: 2,3,4,5-Tetrahydrodipicolinate => N-Succinyl-2-L-amino-6-oxoheptanedioate. Succinyl-CoA + 2,3,4,5-Tetrahydrodipicolinate + H2O <=> CoA + N-Succinyl-2-L-amino-6-oxoheptanedioate (R04365, EC 2.3.1.117). Catalysed by 2,3,4,5-tetrahydropyridine-2,6-dicarboxylate N-succinyltransferase: MCB1EB_1039.
Step 6: N-Succinyl-2-L-amino-6-oxoheptanedioate <=> N-Succinyl-LL-2,6-diaminoheptanedioate. N-Succinyl-LL-2,6-diaminoheptanedioate + 2-Oxoglutarate <=> N-Succinyl-2-L-amino-6-oxoheptanedioate + L-Glutamate (R04475, EC 2.6.1.17). Catalysed by acetylornithine/N-succinyldiaminopimelate aminotransferase: MCB1EB_0372; N-succinyldiaminopimelate aminotransferase: MCB1EB_1038.
Step 7: N-Succinyl-LL-2,6-diaminoheptanedioate => LL-2,6-Diaminoheptanedioate. N-Succinyl-LL-2,6-diaminoheptanedioate + H2O <=> Succinate + LL-2,6-Diaminoheptanedioate (R02734, EC 3.5.1.18). Catalysed by succinyl-diaminopimelate desuccinylase: MCB1EB_1041.
Step 8: LL-2,6-Diaminoheptanedioate <=> meso-2,6-Diaminoheptanedioate (R02735, EC 5.1.1.7). Catalysed by diaminopimelate epimerase: MCB1EB_0075.
Step 9: meso-2,6-Diaminoheptanedioate => L-Lysine. meso-2,6-Diaminoheptanedioate <=> L-Lysine + CO2 (R00451, EC 4.1.1.20). Catalysed by diaminopimelate decarboxylase: MCB1EB_0270.

Further reactions
* meso-2,6-Diaminoheptanedioate => UDP-N-acetylmuramoyl-L-alanyl-gamma-D-glutamyl-meso-2,6-diaminopimelate. ATP + UDP-N-acetylmuramoyl-L-alanyl-D-glutamate + meso-2,6-Diaminoheptanedioate <=> ADP + Orthophosphate + UDP-N-acetylmuramoyl-L-alanyl-gamma-D-glutamyl-meso-2,6-diaminopimelate (R02788, EC 6.3.2.13). Catalysed by UDP-N-acetylmuramoyl-L-alanyl-D-glutamate--2,6-diaminopimelate ligase: MCB1EB_2047.
* UDP-N-acetylmuramoyl-L-alanyl-gamma-D-glutamyl-meso-2,6-diaminopimelate => UDP-N-acetylmuramoyl-L-alanyl-D-glutamyl-6-carboxy-L-lysyl-D-alanyl-D-alanine. ATP + UDP-N-acetylmuramoyl-L-alanyl-gamma-D-glutamyl-meso-2,6-diaminopimelate + D-Alanyl-D-alanine <=> ADP + Orthophosphate + UDP-N-acetylmuramoyl-L-alanyl-D-glutamyl-6-carboxy-L-lysyl-D-alanyl-D-alanine (R04617, EC 6.3.2.10). Catalysed by UDP-N-acetylmuramoyl-tripeptide--D-alanyl-D-alanine ligase: MCB1EB_2046.
* L-Homoserine <=> L-Aspartate 4-semialdehyde. L-Homoserine + NAD+ <=> L-Aspartate 4-semialdehyde + NADH + H+ (R01773, EC 1.1.1.3). Catalysed by homoserine dehydrogenase: MCB1EB_1877.
* L-Homoserine <=> L-Aspartate 4-semialdehyde. L-Homoserine + NADP+ <=> L-Aspartate 4-semialdehyde + NADPH + H+ (R01775, EC 1.1.1.3). Catalysed by homoserine dehydrogenase: MCB1EB_1877.

The pathway described above: Lysine biosynthesis - Mycoavidus cysteinexigens
KEGG pathway mcys00300
Class: Metabolism > Amino acid metabolism

Modules complete in this genome
* Lysine biosynthesis, succinyl-DAP pathway, aspartate => lysine (M00016)
